Myo-inositol biosynthesis in Coptotermes formosanus

Class: Polyol metabolism. Proteins placed by automatic annotation (unreviewed entries).

Sub-pathway: myo-inositol from D-glucose 6-phosphate
Step 1 of 2: inositol-3-phosphate synthase (EC 5.5.1.4). Genes: Cfor_05319 (A0A6L2PXC8)
  D-glucose 6-phosphate = 1D-myo-inositol 3-phosphate [RHEA:10716]
Step 2 of 2: inositol-phosphate phosphatase (EC 3.1.3.25). Genes: Cfor_07980 (A0A6L2PEK8), Cfor_11224 (A0A6L2Q1N4)
  a myo-inositol phosphate + H2O = myo-inositol + phosphate [RHEA:24056]
